One subsystem of EMBL GEMs Sanguibacter suarezii NBRC 16159, a genome-scale metabolic model of Sanguibacter suarezii NBRC 16159: 4 reactions and 2 genes.
The model file names no subsystems; reactions are grouped by the subsystem or pathway that their identifiers have in BiGG, VMH, KEGG or MetaCyc, so a group may be only a fragment of its pathway.

reaction | equation | compartment | EC | gene rule | PMID
Galactose 1 phosphate uridylyltransferase | Alpha-D-Galactose 1-phosphate + H+ + UTP <-> Diphosphate + UDPgalactose | cytosol | 2.7.7.64 | WP_083942315.1 | -
Raffinose galactohydrolase | H2O + Raffinose -> D-Galactose + Sucrose | cytosol | 3.2.1.22 | WP_066465737.1 | -
Beta-glucuronidase (tryptophanyl) | H2O + Tryptophanyl-beta-D-glucuronide -> D-Glucuronate + H+ + L-Tryptophan | cytosol | - | - | -
Glucuronosyltransferase (tryptophanyl) | L-Tryptophan + UDP-D-glucuronate <-> UDP + Tryptophanyl-beta-D-glucuronide | cytosol | - | - | -

Genes: WP_083942315.1, WP_066465737.1

Subsystem: Galactose metabolism